# Carbohydrate metabolism > nucleotide sugar biosynthesis > UDP-D-glucuronic acid biosynthesis > myo-inositol oxidation pathway (MIOP)

Organism: Glycine max
Source: MapMan bin assignment (PLAZA 5.0)

Carbohydrate metabolism > nucleotide sugar biosynthesis > UDP-D-glucuronic acid biosynthesis > myo-inositol oxidation pathway (MIOP) > myo-inositol oxygenase (5):
LOC100777649, LOC100809388, LOC100794523, LOC100788665, LOC100791726

Carbohydrate metabolism > nucleotide sugar biosynthesis > UDP-D-glucuronic acid biosynthesis > myo-inositol oxidation pathway (MIOP) > D-glucuronic acid kinase (1):
- LOC100793412 (glucuronokinase 1-like)

Carbohydrate metabolism > nucleotide sugar biosynthesis > UDP-D-glucuronic acid biosynthesis > myo-inositol oxidation pathway (MIOP) > multifunctional UDP-monosaccharide pyrophosphorylase (2):
LOC100793599, USP1

Identifier: 3.13.3.2
Parent bin: Carbohydrate metabolism > nucleotide sugar biosynthesis > UDP-D-glucuronic acid biosynthesis
Child terms with annotated genes: Carbohydrate metabolism > nucleotide sugar biosynthesis > UDP-D-glucuronic acid biosynthesis > myo-inositol oxidation pathway (MIOP) > myo-inositol oxygenase (5); Carbohydrate metabolism > nucleotide sugar biosynthesis > UDP-D-glucuronic acid biosynthesis > myo-inositol oxidation pathway (MIOP) > D-glucuronic acid kinase (1); Carbohydrate metabolism > nucleotide sugar biosynthesis > UDP-D-glucuronic acid biosynthesis > myo-inositol oxidation pathway (MIOP) > multifunctional UDP-monosaccharide pyrophosphorylase (2)
